L-methionine biosynthesis via salvage pathway in Bifidobacterium apri

Class: Amino-acid biosynthesis. Proteins placed by automatic annotation (unreviewed entries).

Other members. Genes: DSM100238_0645 (A0A6A2WEY4)
